# Coenzyme metabolism > chlorophyll metabolism > chlorophyll catabolism

Organism: Physcomitrium patens
Source: MapMan bin assignment (MapMan store resource 542)

Coenzyme metabolism > chlorophyll metabolism > chlorophyll catabolism > chlorophyllase (CLH) (1):
- pp3c20_7990v3.1

Coenzyme metabolism > chlorophyll metabolism > chlorophyll catabolism > chlorophyll dephytylase (CLD) (2):
pp3c8_3230v3.1 pp3c9_30v3.1

Coenzyme metabolism > chlorophyll metabolism > chlorophyll catabolism > 7-hydroxymethyl chlorophyll(ide) a reductase (HCAR) (1):
- pp3c2_21860v3.1

Coenzyme metabolism > chlorophyll metabolism > chlorophyll catabolism > chlorophyll b reductase complex (2):
pp3c9_4070v3.1, pp3c21_16710v3.1

Coenzyme metabolism > chlorophyll metabolism > chlorophyll catabolism > PAO-phyllobilin pathway (8):
- pp3c15_3570v3.1
- pp3c17_23030v3.1
- pp3c1_40790v3.1
- pp3c20_6290v3.1
- pp3c25_9360v3.1
- pp3c3_19130v3.1
- pp3c3_28140v3.1
- pp3c8_17510v3.1

Identifier: 7.13.2
Parent bin: Coenzyme metabolism > chlorophyll metabolism
Child terms with annotated genes: Coenzyme metabolism > chlorophyll metabolism > chlorophyll catabolism > chlorophyllase (CLH) (1); Coenzyme metabolism > chlorophyll metabolism > chlorophyll catabolism > chlorophyll dephytylase (CLD) (2); Coenzyme metabolism > chlorophyll metabolism > chlorophyll catabolism > 7-hydroxymethyl chlorophyll(ide) a reductase (HCAR) (1); Coenzyme metabolism > chlorophyll metabolism > chlorophyll catabolism > chlorophyll b reductase complex (2); Coenzyme metabolism > chlorophyll metabolism > chlorophyll catabolism > PAO-phyllobilin pathway (8)
